# Protein homeostasis > autophagy > phagophore expansion > ATG8-phosphatidylethanolamine conjugation system > ubiquitin-fold protein (ATG8)

Organism: Calamus simplicifolius
Source: MapMan bin assignment (PLAZA 5.0)

Genes assigned to this bin (10):
CALSI_Maker00006657 CALSI_Maker00034691 CALSI_Maker00018290 CALSI_Maker00030073 CALSI_Maker00038666 CALSI_Maker00010383 CALSI_Maker00005195 CALSI_Maker00012621 CALSI_Maker00006454 CALSI_Maker00022143

Identifier: 19.3.3.4.1
Parent bin: Protein homeostasis > autophagy > phagophore expansion > ATG8-phosphatidylethanolamine conjugation system
